One subsystem of Path2Models BMID000000140726, a genome-scale metabolic model of Thalassiosira pseudonana CCMP1335: 6 reactions and 7 genes.
The model assigns no subsystems; reactions are grouped by the KEGG pathway of their KEGG reaction, so a group may be only a fragment of its pathway. Arrows are two-way because the pipeline did not curate directions.

reaction | equation | compartment | EC | gene rule | PMID
MNXR16366_i | H2O + MNXM9315 <=> acetate + MNXM7902 | intracellular | 3.5.1.89 | THAPSDRAFT_8003 | -
R05916_c | UDP + MNXM9315 <=> UDP-N-acetyl-alpha-D-glucosamine(2-) + a 1-phosphatidyl-1D-myo-inositol | intracellular | 2.4.1.198 | THAPSDRAFT_181 | -
R05919_c | Dolichyl phosphate + MNXM9293 <=> Dolichyl phosphate D-mannose + MNXM9282 | intracellular | - | THAPSDRAFT_42624 | -
R05922_c | Dolichyl phosphate D-mannose + MNXM9301 <=> MNXM7903 + Dolichyl phosphate | intracellular | 2.4.1.- | THAPSDRAFT_269121 | -
MNXR60657_i | sn-glycero-3-phosphoethanolamine zwitterion + MNXM7903 <=> MNXM13348 + 1,2-diacyl-sn-glycerol | intracellular | - | THAPSDRAFT_11996 | -
MNXR36357_i | Dolichyl phosphate + MNXM9266 <=> Dolichyl phosphate D-mannose + MNXM7903 | intracellular | - | THAPSDRAFT_25444 or THAPSDRAFT_bd686 | -

Genes: THAPSDRAFT_42624, THAPSDRAFT_8003, THAPSDRAFT_269121, THAPSDRAFT_181, THAPSDRAFT_11996, THAPSDRAFT_25444, THAPSDRAFT_bd686

Subsystem: Glycosylphosphatidylinositol(GPI)-anchor biosynthesis